EMBL GEMs Vibrio proteolyticus NBRC 13287: Transport, Outer Membrane
Organism: Vibrio proteolyticus NBRC 13287
40 reactions and 22 genes.
The model file names no subsystems; reactions are grouped by the subsystem or pathway that their identifiers have in BiGG, VMH, KEGG or MetaCyc, so a group may be only a fragment of its pathway.

- 1,4-alpha-D-glucan [extracellular space] -> 1,4-alpha-D-glucan [periplasm]. 1,4-alpha-D-glucan transport via diffusion (extracellular to periplasm) irreversible (EC 2.4.1.161), encoded by WP_021705990.1.
- Adenosine [extracellular space] <-> Adenosine [periplasm]. Adenosine transport via diffusion (extracellular to periplasm), encoded by WP_021705889.1.
- Arsenate [extracellular space] <-> Arsenate [periplasm]. Arsenate transporter (extracellular to periplasm), encoded by WP_021705467.1 or WP_021706667.1.
- Chloramphenicol [periplasm] + H+ [periplasm] -> H+ [cytosol] + Chloramphenicol [extracellular space]. Chloramphenicol transport via TolC system, encoded by (WP_021704890.1 and WP_021705216.1 and WP_021705217.1) or (WP_021705216.1 and WP_021705217.1 and WP_021706937.1).
- Deoxyadenosine [extracellular space] <-> Deoxyadenosine [periplasm]. Deoxyadenosine transport via diffusion (extracellular to periplasm), encoded by WP_021705889.1.
- Deoxycytidine [extracellular space] <-> Deoxycytidine [periplasm]. Deoxycytidine transport via diffusion (extracellular to periplasm), encoded by WP_021705889.1.
- Dodecanoate (n-C12:0) [extracellular space] -> Dodecanoate (n-C12:0) [periplasm]. Fatty acid (dodecanoate) transport via facilitated irreversible diffusion (extracellular to periplasm), encoded by WP_021703904.1 or WP_021706178.1.
- Doxorubicin [periplasm] + H+ [periplasm] -> H+ [cytosol] + Doxorubicin [extracellular space]. Doxorubicin transport via TolC system, encoded by (WP_021704890.1 and WP_021705216.1 and WP_021705217.1) or (WP_021705216.1 and WP_021705217.1 and WP_021706937.1).
- Deoxyuridine [extracellular space] <-> Deoxyuridine [periplasm]. Deoxyuridine transport via diffusion (extracellular to periplasm), encoded by WP_021705889.1.
- Fe-enterobactin [extracellular space] + H+ [periplasm] -> H+ [cytosol] + Fe-enterobactin [periplasm]. Fe-enterobactin transport via ton system (extracellular), no gene assigned.
- Ferroxamine [extracellular space] + H+ [periplasm] -> H+ [cytosol] + Ferroxamine [periplasm]. Ferroxamine transport via ton system (extracellular), encoded by (WP_021703375.1 and WP_021705231.1 and WP_021706425.1 and WP_052035744.1) or (WP_021703375.1 and WP_021705231.1 and WP_021706544.1 and WP_052035744.1).
- Fusidic acid [periplasm] + H+ [periplasm] -> H+ [cytosol] + Fusidic acid [extracellular space]. Fusidic acid transport via TolC system, encoded by (WP_021704890.1 and WP_021705216.1 and WP_021705217.1) or (WP_021705216.1 and WP_021705217.1 and WP_021706937.1).
- Guanine [extracellular space] <-> Guanine [periplasm]. Guanine transport via diffusion (extracellular to periplasm), encoded by WP_021705467.1 or WP_021705889.1 or WP_021706667.1.
- Bicarbonate [extracellular space] <-> Bicarbonate [periplasm]. Bicarbonate transport via diffusion (extracellular to periplasm), no gene assigned.
- Hexadecanoate (n-C16:0) [extracellular space] -> Hexadecanoate (n-C16:0) [periplasm]. Hexadecanoate transport via facilitated irreversible diffusion (extracellular to periplasm), encoded by WP_021703904.1 or WP_021706178.1.
- Hexadecenoate (n-C16:1) [extracellular space] -> Hexadecenoate (n-C16:1) [periplasm]. Hexadecenoate transport via facilitated irreversible diffusion (extracellular to periplasm), encoded by WP_021703904.1 or WP_021706178.1.
- 4-Hydroxyphenylacetate [extracellular space] <-> 4-Hydroxyphenylacetate [periplasm]. 4-hydroxyphenylacetate transport via diffusion (extracellular to periplasm), encoded by WP_021704898.1 or WP_021705988.1 or WP_021706206.1 or WP_021706741.1 or WP_040902709.1.
- Isobutyrate [extracellular space] <-> Isobutyrate [periplasm]. Isobutyrate transport via diffusion (extracellular to periplasm), encoded by WP_021705467.1 or WP_021706667.1.
- Inosine [extracellular space] <-> Inosine [periplasm]. Inosine transport via diffusion (extracellular to periplasm), encoded by WP_021705889.1.
- KDO(2)-lipid IV(A) [periplasm] -> KDO(2)-lipid IV(A) [extracellular space]. KDO(2)-lipid IV A transport via vector (periplasm to extracellular), no gene assigned.
- Maltohexaose [extracellular space] -> Maltohexaose [periplasm]. Maltohexaose transport via diffusion (extracellular to periplasm) irreversible, encoded by WP_021705990.1.
- Maltopentaose [extracellular space] -> Maltopentaose [periplasm]. MaltopentaoseMaltotriose transport via diffusion (extracellular to periplasm) irreversible, encoded by WP_021705990.1.
- Maltose [extracellular space] -> Maltose [periplasm]. MaltoseMaltotriose transport via diffusion (extracellular to periplasm) irreversible, encoded by WP_021705990.1.
- Maltotriose [extracellular space] -> Maltotriose [periplasm]. Maltotriose transport via diffusion (extracellular to periplasm) irreversible, encoded by WP_021705990.1.
- Maltotetraose [extracellular space] -> Maltotetraose [periplasm]. MaltotetraoseMaltotriose transport via diffusion (extracellular to periplasm) irreversible, encoded by WP_021705990.1.
- H+ [periplasm] + Minocycline [periplasm] -> H+ [cytosol] + Minocycline [extracellular space]. Minocycline transport via TolC system, encoded by (WP_021704890.1 and WP_021705216.1 and WP_021705217.1) or (WP_021705216.1 and WP_021705217.1 and WP_021706937.1).
- Nitrogen [extracellular space] <-> Nitrogen [periplasm]. Nitrogen exchange, diffusion (extra-organism to periplasm), encoded by WP_021705467.1 or WP_021706667.1.
- Octadecanoate (n-C18:0) [extracellular space] -> Octadecanoate (n-C18:0) [periplasm]. Octadecanoate transport via facilitated irreversible diffusion (extracellular to periplasm), encoded by WP_021703904.1 or WP_021706178.1.
- Octadecenoate (n-C18:1) [extracellular space] -> Octadecenoate (n-C18:1) [periplasm]. Octadecenoate (n-C18:1) transport via facilitated irreversible diffusion (extracellular to periplasm), encoded by WP_021703904.1 or WP_021706178.1.
- Oxalate [extracellular space] <-> Oxalate [periplasm]. Oxalate:Formate antiporter (extracellular to periplasm), encoded by WP_021705467.1 or WP_021706667.1.
- H+ [periplasm] + Salmochelin-S4-Fe-III [extracellular space] -> H+ [cytosol] + Salmochelin-S4-Fe-III [periplasm]. Salmochelin S4 Fe III transport via ton system extracellular, encoded by (WP_021703375.1 and WP_021703383.1 and WP_021705231.1 and WP_052035744.1) or (WP_021703375.1 and WP_021705231.1 and WP_040903254.1 and WP_052035744.1).
- Toluene [extracellular space] <-> Toluene [periplasm]. Toluene  outer membrane porin transport, encoded by WP_021705467.1 or WP_021706667.1.
- Tetradecanoate (n-C14:0) [extracellular space] -> Tetradecanoate (n-C14:0) [periplasm]. Tetradecanoate transport via facilitated irreversible diffusion (extracellular to periplasm), encoded by WP_021703904.1 or WP_021706178.1.
- Tetradecenoate (n-C14:1) [extracellular space] -> Tetradecenoate (n-C14:1) [periplasm]. Tetradecenoate transport via facilitated irreversible diffusion (extracellular to periplasm), encoded by WP_021703904.1 or WP_021706178.1.
- H+ [periplasm] + Tetracycline [periplasm] -> H+ [cytosol] + Tetracycline [extracellular space]. Tetracycline transport via TolC system, encoded by (WP_021704890.1 and WP_021705216.1 and WP_021705217.1) or (WP_021705216.1 and WP_021705217.1 and WP_021706937.1).
- Uridine [extracellular space] <-> Uridine [periplasm]. Uridine transport via diffusion (extracellular to periplasm), encoded by WP_021705889.1.
- Novobiocin [extracellular space] <-> Novobiocin [periplasm]. Novobiocin transport via diffusion (extracellular to periplasm), spontaneous (no gene).
- H+ [periplasm] + Novobiocin [periplasm] -> H+ [cytosol] + Novobiocin [extracellular space]. Novobiocin transport via TolC system, encoded by (WP_021704890.1 and WP_021705216.1 and WP_021705217.1) or (WP_021705216.1 and WP_021705217.1 and WP_021706937.1).
- Rifampin [extracellular space] <-> Rifampin [periplasm]. Rifampin transport via diffusion (extracellular to periplasm), spontaneous (no gene).
- H+ [periplasm] + Rifampin [periplasm] -> H+ [cytosol] + Rifampin [extracellular space]. Rifampin transport via TolC system, encoded by (WP_021704890.1 and WP_021705216.1 and WP_021705217.1) or (WP_021705216.1 and WP_021705217.1 and WP_021706937.1).

Genes: WP_021705990.1, WP_021705889.1, WP_021705467.1, WP_021706667.1, WP_021704890.1, WP_021705216.1, WP_021705217.1, WP_021706937.1, WP_021703904.1, WP_021706178.1, WP_021703375.1, WP_021705231.1, WP_021706425.1, WP_052035744.1, WP_021706544.1, WP_021704898.1, WP_021705988.1, WP_021706206.1, WP_021706741.1, WP_040902709.1, WP_021703383.1, WP_040903254.1